# 5 > 1 > 1 > 2 > 2

Organism: Solanum tuberosum
Source: MapMan bin assignment (Mercator4 v7, UniTato)

Genes assigned to this bin (3):
- Soltu.DM.05G023400
- Soltu.DM.12G001690
- Soltu.DM.01G019520

Identifier: 5.1.1.2.2
Parent bin: Lipid metabolism > fatty acid metabolism > citrate shuttle > ATP-dependent citrate lyase heterodimer
